Glycine cleavage in Roseobacter litoralis Och 149

Genome GCF_000154785.2 (Alphaproteobacteria); 5 of 5 orthologous groups present.

- GcvP1, Glycine cleavage system protein P (pyridoxal-binding), N-terminal domain (COG0403; EC 1.4.4.2): RLO149_RS17290 (WP_013963388.1, 949 aa)
- GcvP2, Glycine cleavage system protein P (pyridoxal-binding), C-terminal domain (COG1003; EC 1.4.4.2): RLO149_RS17290 (WP_013963388.1, 949 aa)
- GcvT, Glycine cleavage system protein T (aminomethyltransferase) (COG0404; EC 2.1.2.10): RLO149_RS01755 (WP_013960329.1, 796 aa), RLO149_RS02835 (WP_013960545.1, 790 aa), RLO149_RS02890 (WP_013960557.1, 381 aa), RLO149_RS03255 (WP_013960630.1, 981 aa), RLO149_RS10845 (WP_013962134.1, 367 aa), RLO149_RS11265 (WP_044025645.1, 807 aa), RLO149_RS13585 (WP_013962669.1, 833 aa), RLO149_RS14235 (WP_013962797.1, 975 aa), RLO149_RS14635 (WP_013962878.1, 1000 aa), RLO149_RS16720 (WP_013963276.1, 800 aa), RLO149_RS17300 (WP_013963390.1, 374 aa), RLO149_RS18960 (WP_013963693.1, 815 aa), RLO149_RS18970 (WP_013963695.1, 816 aa), RLO149_RS21910 (WP_013984609.1, 811 aa)
- GcvH, Glycine cleavage system protein H (lipoate-binding) (COG0509): RLO149_RS17295 (WP_013963389.1, 119 aa)
- Lpd, Dihydrolipoyl dehydrogenase (COG1249; EC 1.8.1.4): RLO149_RS00600 (WP_013960102.1, 442 aa), RLO149_RS01650 (WP_013960307.1, 689 aa), RLO149_RS03895 (WP_013960759.1, 485 aa), RLO149_RS04895 (WP_013960964.1, 484 aa), RLO149_RS06930 (WP_013961369.1, 464 aa), RLO149_RS15105 (WP_013962970.1, 462 aa), RLO149_RS16130 (WP_013963164.1, 472 aa)
